Arginine biosynthesis - Sinorhizobium garamanticum
KEGG pathway egi00220
Organism: Sinorhizobium garamanticum (Prokaryotes > Bacteria > Alphaproteobacteria > Sinorhizobium)
Projected from a reference pathway through KEGG orthologs, so not all of it need apply to this organism.
Class: Metabolism > Amino acid metabolism

## Ornithine biosynthesis, glutamate => ornithine (module M00028, complete in this genome)
1) L-Glutamate => N-Acetyl-L-glutamate. Acetyl-CoA + L-Glutamate <=> CoA + N-Acetyl-L-glutamate (R00259, EC 2.3.1.1). Catalysed by glutamate N-acetyltransferase / amino-acid N-acetyltransferase: argJ (PZN02_001930).
2) N-Acetyl-L-glutamate => N-Acetyl-L-glutamate 5-phosphate. ATP + N-Acetyl-L-glutamate <=> ADP + N-Acetyl-L-glutamate 5-phosphate (R02649, EC 2.7.2.8). Catalysed by acetylglutamate kinase: argB (PZN02_000773).
3) N-Acetyl-L-glutamate 5-phosphate => N-Acetyl-L-glutamate 5-semialdehyde. N-Acetyl-L-glutamate 5-semialdehyde + Orthophosphate + NADP+ <=> N-Acetyl-L-glutamate 5-phosphate + NADPH + H+ (R03443, EC 1.2.1.38). Catalysed by N-acetyl-gamma-glutamyl-phosphate reductase: argC (PZN02_003885).
4) N-Acetyl-L-glutamate 5-semialdehyde => N-Acetylornithine. N-Acetylornithine + 2-Oxoglutarate <=> N-Acetyl-L-glutamate 5-semialdehyde + L-Glutamate (R02283, EC 2.6.1.11). Catalysed by acetylornithine/N-succinyldiaminopimelate aminotransferase: PZN02_000703.
5) N-Acetylornithine => L-Ornithine. N-Acetylornithine + H2O <=> Acetate + L-Ornithine (R00669, EC 3.5.1.16). Catalysed by acetylornithine deacetylase: argE (PZN02_004995). Alternatively: N-Acetylornithine + L-Glutamate <=> L-Ornithine + N-Acetyl-L-glutamate (R02282, EC 2.3.1.35). Catalysed by glutamate N-acetyltransferase / amino-acid N-acetyltransferase: argJ.

## Arginine biosynthesis, ornithine => arginine (module M00844, complete in this genome)
1) Carbamoyl phosphate + L-Ornithine => L-Citrulline. Carbamoyl phosphate + L-Ornithine <=> Orthophosphate + L-Citrulline (R01398, EC 2.1.3.3). Catalysed by ornithine carbamoyltransferase: argF (PZN02_000702).
2) L-Citrulline + L-Aspartate => N-(L-Arginino)succinate. ATP + L-Citrulline + L-Aspartate <=> AMP + Diphosphate + N-(L-Arginino)succinate (R01954, EC 6.3.4.5). Catalysed by argininosuccinate synthase: PZN02_001343.
3) N-(L-Arginino)succinate => L-Arginine + Fumarate. N-(L-Arginino)succinate <=> Fumarate + L-Arginine (R01086, EC 4.3.2.1). Catalysed by argininosuccinate lyase: argH (PZN02_001910), argH (PZN02_005424).

## Ornithine-ammonia cycle (module M00978, partly present)
1) Ammonia => L-Glutamine. ATP + L-Glutamate + Ammonia <=> ADP + Orthophosphate + L-Glutamine (R00253, EC 6.3.1.2). Catalysed by glutamine synthetase: PZN02_000530, PZN02_002117, PZN02_002470, glnA (PZN02_003469), glnA (PZN02_004191), PZN02_005769.
2) L-Glutamine => Carbamoyl phosphate. 2 ATP + L-Glutamine + HCO3- + H2O <=> 2 ADP + Orthophosphate + L-Glutamate + Carbamoyl phosphate (R00575, EC 6.3.5.5). Catalysed by carbamoyl-phosphate synthase large subunit: carB (PZN02_003407), PZN02_005114; carbamoyl-phosphate synthase small subunit: carA (PZN02_002382).
3) Carbamoyl phosphate => L-Citrulline. Reaction R01398 (argF), as in step 1 of module M00844.
4) L-Citrulline => N-(L-Arginino)succinate. Reaction R01954 (PZN02_001343), as in step 2 of module M00844.
5) N-(L-Arginino)succinate => L-Arginine. Reaction R01086 (argH), as in step 3 of module M00844.
6) L-Arginine => CO2 + Ammonia. Reaction R13308. No gene is listed for this step.

## Further reactions
- N-Acetyl-L-citrulline => L-Citrulline. N-Acetyl-L-citrulline + H2O <=> Acetate + L-Citrulline (R09107, EC 3.5.1.16). Catalysed by acetylornithine deacetylase: argE.
- L-Arginine => L-Ornithine + Urea. L-Arginine + H2O <=> L-Ornithine + Urea (R00551, EC 3.5.3.1). Catalysed by arginase: rocF (PZN02_001530).
- L-Glutamate <=> Ammonia. L-Glutamate + NAD+ + H2O <=> 2-Oxoglutarate + Ammonia + NADH + H+ (R00243, EC 1.4.1.2). Catalysed by glutamate dehydrogenase: PZN02_001273.
- L-Arginine <=> L-Citrulline. L-Arginine + H2O <=> L-Citrulline + Ammonia (R00552, EC 3.5.3.6). Catalysed by arginine deiminase: arcA (PZN02_001035).
- L-Glutamine => Ammonia. L-Glutamine + H2O <=> L-Glutamate + Ammonia (R00256, EC 3.5.1.2, 6.3.5.5). Catalysed by glutaminase: PZN02_003318; carbamoyl-phosphate synthase large subunit: carB, PZN02_005114; carbamoyl-phosphate synthase small subunit: carA; phosphoribosylformylglycinamidine synthase subunit PurQ / glutaminase: purQ (PZN02_003334).
- Urea => Ammonia + HCO3-. Urea + 2 H2O <=> HCO3- + 2 Ammonia (R13420, EC 3.5.1.5). Catalysed by urease subunit alpha: ureC (PZN02_002155); urease subunit beta: PZN02_002152; urease subunit gamma: PZN02_002150.
- 2-Oxoglutarate => L-Glutamate. L-Aspartate + 2-Oxoglutarate <=> Oxaloacetate + L-Glutamate (R00355, EC 2.6.1.1). Catalysed by aspartate aminotransferase: PZN02_001301, PZN02_002377, PZN02_004502, PZN02_005972.

## Modules complete in this genome
- Ornithine biosynthesis, glutamate => ornithine (M00028)
- Arginine biosynthesis, ornithine => arginine (M00844)
